Phenylalanine, tyrosine and tryptophan biosynthesis - Yinghuangia sp. ASG 101
KEGG pathway yia00400
Organism: Yinghuangia sp. ASG 101 (Prokaryotes > Bacteria > Actinomycetota > Yinghuangia)
Projected from a reference pathway through KEGG orthologs, so not all of it need apply to this organism.
Class: Metabolism > Amino acid metabolism

## Shikimate pathway, phosphoenolpyruvate + erythrose-4P => chorismate (module M00022, partly present)
Step 1: Phosphoenolpyruvate + D-Erythrose 4-phosphate => 2-Dehydro-3-deoxy-D-arabino-heptonate 7-phosphate. Phosphoenolpyruvate + D-Erythrose 4-phosphate + H2O <=> 2-Dehydro-3-deoxy-D-arabino-heptonate 7-phosphate + Orthophosphate (R01826, EC 2.5.1.54). Catalysed by 3-deoxy-7-phosphoheptulonate synthase: LO772_24365, LO772_07350.
Step 2: 2-Dehydro-3-deoxy-D-arabino-heptonate 7-phosphate => 3-Dehydroquinate. 2-Dehydro-3-deoxy-D-arabino-heptonate 7-phosphate <=> 3-Dehydroquinate + Orthophosphate (R03083, EC 4.2.3.4). Catalysed by 3-dehydroquinate synthase: aroB (LO772_05505).
Step 3: 3-Dehydroquinate <=> 3-Dehydroshikimate. 3-Dehydroquinate <=> 3-Dehydroshikimate + H2O (R03084, EC 4.2.1.10). Catalysed by 3-dehydroquinate dehydratase II: aroQ (LO772_05500).
Step 4: 3-Dehydroshikimate <=> Shikimate. Reaction R02413. No gene is listed for this step.
Step 5: Shikimate => Shikimate 3-phosphate. ATP + Shikimate <=> ADP + Shikimate 3-phosphate (R02412, EC 2.7.1.71). Catalysed by shikimate kinase: LO772_05510.
Step 6: Shikimate 3-phosphate <=> 5-O-(1-Carboxyvinyl)-3-phosphoshikimate. Phosphoenolpyruvate + Shikimate 3-phosphate <=> Orthophosphate + 5-O-(1-Carboxyvinyl)-3-phosphoshikimate (R03460, EC 2.5.1.19). Catalysed by 3-phosphoshikimate 1-carboxyvinyltransferase: aroA (LO772_12695).
Step 7: 5-O-(1-Carboxyvinyl)-3-phosphoshikimate => Chorismate. 5-O-(1-Carboxyvinyl)-3-phosphoshikimate <=> Chorismate + Orthophosphate (R01714, EC 4.2.3.5). Catalysed by chorismate synthase: aroC (LO772_05515).

## Tryptophan biosynthesis, chorismate => tryptophan (module M00023, partly present)
Step 1: Chorismate => Anthranilate. Chorismate + Ammonia <=> Anthranilate + Pyruvate + H2O (R00985, EC 4.1.3.27). Catalysed by anthranilate synthase component I: LO772_24875. Alternatively: Chorismate + L-Glutamine <=> Anthranilate + Pyruvate + L-Glutamate (R00986, EC 4.1.3.27). Catalysed by anthranilate synthase component I: LO772_24875.
Step 2: Anthranilate <=> N-(5-Phospho-D-ribosyl)anthranilate. N-(5-Phospho-D-ribosyl)anthranilate + Diphosphate <=> Anthranilate + 5-Phospho-alpha-D-ribose 1-diphosphate (R01073, EC 2.4.2.18). Catalysed by anthranilate phosphoribosyltransferase: trpD (LO772_24240).
Step 3: N-(5-Phospho-D-ribosyl)anthranilate <=> 1-(2-Carboxyphenylamino)-1-deoxy-D-ribulose 5-phosphate (R03509, EC 5.3.1.24). Catalysed by phosphoribosyl isomerase A: priA (LO772_24820).
Step 4: 1-(2-Carboxyphenylamino)-1-deoxy-D-ribulose 5-phosphate <=> Indoleglycerol phosphate. 1-(2-Carboxyphenylamino)-1-deoxy-D-ribulose 5-phosphate <=> Indoleglycerol phosphate + CO2 + H2O (R03508, EC 4.1.1.48). Catalysed by indole-3-glycerol phosphate synthase: trpC (LO772_24900).
Step 5: Indoleglycerol phosphate <=> L-Tryptophan. L-Serine + Indoleglycerol phosphate <=> L-Tryptophan + D-Glyceraldehyde 3-phosphate + H2O (R02722, EC 4.2.1.20). Catalysed by tryptophan synthase alpha chain: trpA (LO772_24910), LO772_32560; tryptophan synthase beta chain: trpB (LO772_24905).

## Phenylalanine biosynthesis, chorismate => phenylpyruvate => phenylalanine (module M00024, partly present)
Step 1: Chorismate <=> Prephenate (R01715, EC 5.4.99.5). Catalysed by chorismate mutase: LO772_26025; chorismate mutase: LO772_13805.
Step 2: Prephenate => Phenylpyruvate. Prephenate <=> Phenylpyruvate + H2O + CO2 (R01373, EC 4.2.1.51). Catalysed by prephenate dehydratase: pheA (LO772_17565).
Step 3: Phenylpyruvate <=> L-Phenylalanine. L-Phenylalanine + 2-Oxoglutarate <=> Phenylpyruvate + L-Glutamate (R00694, EC 2.6.1.1, 2.6.1.9). Catalysed by aspartate aminotransferase: LO772_29120, LO772_14220; histidinol-phosphate aminotransferase: hisC (LO772_17375), LO772_24805, cobC (LO772_28535).

## Tyrosine biosynthesis, chorismate => HPP => tyrosine (module M00025, partly present)
Step 1: Chorismate <=> Prephenate. Reaction R01715 (LO772_26025, LO772_13805), as in step 1 of module M00024.
Step 2: Prephenate <=> 3-(4-Hydroxyphenyl)pyruvate. Prephenate + NAD+ <=> 3-(4-Hydroxyphenyl)pyruvate + CO2 + NADH + H+ (R01728, EC 1.3.1.12). Catalysed by prephenate dehydrogenase: LO772_25820, LO772_01455.
Step 3: 3-(4-Hydroxyphenyl)pyruvate <=> L-Tyrosine. L-Tyrosine + 2-Oxoglutarate <=> 3-(4-Hydroxyphenyl)pyruvate + L-Glutamate (R00734, EC 2.6.1.1, 2.6.1.9). Catalysed by aspartate aminotransferase: LO772_29120, LO772_14220; histidinol-phosphate aminotransferase: hisC, LO772_24805, cobC.

## Further reactions
- L-Arogenate => L-Phenylalanine. L-Arogenate <=> L-Phenylalanine + H2O + CO2 (R00691, EC 4.2.1.51). Catalysed by prephenate dehydratase: pheA.
- Indoleglycerol phosphate <=> Indole. Indoleglycerol phosphate <=> Indole + D-Glyceraldehyde 3-phosphate (R02340, EC 4.2.1.20). Catalysed by tryptophan synthase alpha chain: trpA, LO772_32560; tryptophan synthase beta chain: trpB.
- Indole => L-Tryptophan. L-Serine + Indole <=> L-Tryptophan + H2O (R00674, EC 4.2.1.20). Catalysed by tryptophan synthase alpha chain: trpA, LO772_32560; tryptophan synthase beta chain: trpB.
- L-Phenylalanine => L-Tyrosine. Tetrahydrobiopterin + L-Phenylalanine + Oxygen <=> Dihydrobiopterin + L-Tyrosine + H2O (R01795, EC 1.14.16.1). Catalysed by phenylalanine-4-hydroxylase: LO772_23425.

## Compounds on the reference map, across all species
Phosphoenolpyruvate; L-Tryptophan; L-Phenylalanine; L-Tyrosine; Anthranilate; 5-Phospho-alpha-D-ribose 1-diphosphate; Phenylpyruvate; 3,4-Dihydroxybenzoate; Chorismate; Prephenate; D-Erythrose 4-phosphate; Quinate; D-Fructose 1,6-bisphosphate; L-Aspartate 4-semialdehyde; Indole; Shikimate; 3-Hydroxybenzoate; L-Arogenate; 3-Dehydroquinate; D-Fructose 1-phosphate; 3-(4-Hydroxyphenyl)pyruvate; 5-O-(1-Carboxyvinyl)-3-phosphoshikimate; 1-(2-Carboxyphenylamino)-1-deoxy-D-ribulose 5-phosphate; 3-Dehydroshikimate; Shikimate 3-phosphate; Indoleglycerol phosphate; N-(5-Phospho-D-ribosyl)anthranilate; 2-Dehydro-3-deoxy-D-arabino-heptonate 7-phosphate; 6-Deoxy-5-ketofructose 1-phosphate; 2-Amino-3,7-dideoxy-D-threo-hept-6-ulosonic acid; L-Homophenylalanine; 2-Oxo-4-phenylbutyric acid; 2-Benzylmalic acid; 3-Benzylmalic acid; (4R,5R)-4,5-Dihydroxycyclohexa-1(6),2-diene-1-carboxylate

## Related pathways
- Glycolysis / Gluconeogenesis; Pentose phosphate pathway; Ubiquinone and other terpenoid-quinone biosynthesis; Tyrosine metabolism; Phenylalanine metabolism; Benzoate degradation; Tryptophan metabolism; Carbon fixation by Calvin cycle; Folate biosynthesis; Biosynthesis of siderophore group nonribosomal peptides
